A KEGG organism pathway
Organism: Pan troglodytes (chimpanzee) (Eukaryotes > Animals > Mammals > Primates)
Projected from a reference pathway through KEGG orthologs, so not all of it need apply to this organism.

[Interactions and regulation (reference wiring, genes placed by orthology)]
PRNP changes state to PRNP.
PRNP binds NCAM1/NCAM2 and LAMC1.
PRNP activates STIP1 and FYN.
PRNP indirectly activates SOD1.
PRNP indirectly inhibits BAX.
STIP1 activates 3',5'-Cyclic AMP.
3',5'-Cyclic AMP activates PRKACA group (PRKACA, PRKY, PRKACB, PRKACG, PRKX).
PRNP binds HSPA5.
Calcium cation activates PPP3CB group (PPP3CB, PPP3CA, PPP3CC, PPP3R1, CHP1, CHP2, PPP3R2).
PPP3CB group activates BAD by dephosphorylation.
PRNP inhibits HSPA5.
PRNP indirectly activates RYR1/RYR2/RYR3 and ITPR1/ITPR2/ITPR3.
HSPA5 inhibits EIF2AK3.
EIF2AK3 activates EIF2S1.
EIF2S1 activates ATF4.
ATF4 induces expression of DDIT3.
CASP12 activates CASP3.
PRNP inhibits CACNA1B group (CACNA1B, CACNA1C, CACNA1D, CACNA1F, CACNA1S).
PRNP inhibits the complex of PSMA6 group (PSMA6, PSMA2, PSMA4, PSMA7, PSMA8, PSMA5, PSMA1, PSMA3, PSMB6, PSMB7, PSMB3, PSMB2, PSMB5, PSMB1, PSMB4, 112204966 [PSMA5], 112207728 [PSMA5], 107973920 [PSMB3]) + PSMC2 group (PSMC2, PSMC1, PSMC4, PSMC6, PSMC3, PSMC5, PSMD2, PSMD1, PSMD3, PSMD9, PSMD12, PSMD11, PSMD6, PSMD7, PSMD13, PSMD4, PSMD14, PSMD8, ADRM1, SEM1, 464183 [PSMC6], 129137950 [PSMD7], 129144156 [SHFM1]).
APAF1 activates CASP9.
CASP9 activates CASP3.
CYCS group (CYCS, 104002760 [CYC], 107967209 [CYC], 107967841 [CYC], 107970561 [CYC], 107972317 [CYC], 107973044 [CYC], 112204199 [CYC], 129135691 [CYC], 129137450 [CYC], 742456 [CYC]) activates CASP9.
PRNP changes state to PRNP.
PRNP changes state to PRNP.
PRNP indirectly activates NOTCH1.
PRNP activates CAV1/CAV2/CAV3.
CAV1/CAV2/CAV3 activates FYN.
FYN activates PIK3CD group (PIK3CD, PIK3CA, PIK3CB, PIK3R2, PIK3R3, PIK3R1).
PIK3CD group activates PRKCD.
PRKCD activates the complex of CYBB + CYBA + NCF1 + NCF2 + RAC1/RAC2/465884 [RAC1] + NCF4.
The complex of CYBB + CYBA + NCF1 + NCF2 + RAC1/RAC2/465884 [RAC1] + NCF4 activates MAPK3/MAPK1.
The complex of CYBB + CYBA + NCF1 + NCF2 + RAC1/RAC2/465884 [RAC1] + NCF4 activates Hydrogen peroxide/Superoxide.
MAPK3/MAPK1 activates CREB1 group (CREB1, ATF2, ATF4, CREB3L1, CREB3L4, CREB3, CREB3L3, CREB3L2, CREB5, ATF6B).
CREB1 group induces expression of EGR1.
EGR1 induces expression of CCL5.
PRNP activates GSK3B and CSNK2A2/CSNK2A1/CSNK2B.
CSNK2A2/CSNK2A1/CSNK2B inhibits KIF5B group (KIF5B, KIF5A, KIF5C, KLC1, KLC2, KLC3, KLC4) by phosphorylation.
GSK3B inhibits KIF5B group by phosphorylation.

[Genes]
107970891: LOW QUALITY PROTEIN: succinate dehydrogenase [ubiquinone] flavoprotein subunit [K00234; EC 1.3.5.1]
SDHA (107974583): succinate dehydrogenase [ubiquinone] flavoprotein subunit, mitochondrial [K00234; EC 1.3.5.1]
SDHB (456526): succinate dehydrogenase [ubiquinone] iron-sulfur subunit, mitochondrial [K00235; EC 1.3.5.1]
SDHC (747462): succinate dehydrogenase cytochrome b560 subunit, mitochondrial isoform X2 [K00236]
112207632: LOW QUALITY PROTEIN: succinate dehydrogenase [ubiquinone] cytochrome b small subunit [K00237]
SDHD (451547): succinate dehydrogenase [ubiquinone] cytochrome b small subunit, mitochondrial isoform X2 [K00237]
UQCRFS1 (741344): cytochrome b-c1 complex subunit Rieske, mitochondrial [K00411; EC 7.1.1.8]
CYTB (807858): cytochrome b [K00412]
CYC1 (472893): cytochrome c1, heme protein, mitochondrial [K00413]
UQCRC1 (460348): cytochrome b-c1 complex subunit 1, mitochondrial [K00414]
UQCRC2 (468094): cytochrome b-c1 complex subunit 2, mitochondrial [K00415]
UQCRH (456466): cytochrome b-c1 complex subunit 6, mitochondrial [K00416]
UQCRH (742376): cytochrome b-c1 complex subunit 6 [K00416]
107974919: ubiquinol-cytochrome c reductase subunit 7 [K00417]
UQCRB (464294): cytochrome b-c1 complex subunit 7 [K00417]
743898: ubiquinol-cytochrome c reductase subunit 7 [K00417]
UQCRQ (107974864): cytochrome b-c1 complex subunit 8 [K00418]
UQCRQ (471631): ubiquinol-cytochrome c reductase complex III subunit VII [K00418]
UQCR10 (735808): cytochrome b-c1 complex subunit 9 isoform X1 [K00419]
742582: ubiquinol-cytochrome c reductase subunit 9 [K00419]
UQCR11 (743144): cytochrome b-c1 complex subunit 10 [K00420]
PIK3CD (457922): phosphatidylinositol 4,5-bisphosphate 3-kinase catalytic subunit delta isoform isoform X1 [K00922; EC 2.7.1.153]
PIK3CA (460858): phosphatidylinositol 4,5-bisphosphate 3-kinase catalytic subunit alpha isoform [K00922; EC 2.7.1.153]
PIK3CB (471079): phosphatidylinositol 4,5-bisphosphate 3-kinase catalytic subunit beta isoform isoform X1 [K00922; EC 2.7.1.153]
APAF1 (452153): apoptotic protease-activating factor 1 isoform X2 [K02084]
ATP8 (807862): ATP synthase F0 subunit 8 [K02125]
ATP6 (807859): ATP synthase F0 subunit 6 [K02126]
ATP5PB (457109): ATP synthase F(0) complex subunit B1, mitochondrial [K02127]
104005313: F-type H+-transporting ATPase subunit c [K02128]
ATP5MC2 (451943): ATP synthase F(0) complex subunit C2, mitochondrial isoform X2 [K02128]
ATP5MC1 (455195): ATP synthase F(0) complex subunit C1, mitochondrial [K02128]
467320: F-type H+-transporting ATPase subunit c [K02128]
ATP5MC3 (470584): ATP synthase F(0) complex subunit C3, mitochondrial [K02128]
745138: F-type H+-transporting ATPase subunit c [K02128]
ATP5PF (744512): ATP synthase-coupling factor 6, mitochondrial isoform X1 [K02131]
ATP5F1A (455397): ATP synthase subunit alpha, mitochondrial precursor [K02132]
ATP5F1B (451999): ATP synthase subunit beta, mitochondrial [K02133; EC 7.1.2.2]
ATP5F1D (742197): ATP synthase subunit delta, mitochondrial [K02134]
ATP5F1E (100613526): ATP synthase subunit epsilon, mitochondrial [K02135]
735962: ATP synthase subunit epsilon-like protein [K02135]
ATP5F1C (450294): ATP synthase subunit gamma, mitochondrial isoform X1 [K02136]
ATP5PO (473976): ATP synthase subunit O, mitochondrial [K02137]
129135916: F-type H+-transporting ATPase subunit d [K02138]
467061: F-type H+-transporting ATPase subunit d [K02138]
ATP5PD (736468): ATP synthase subunit d, mitochondrial [K02138]
BAD (100615623): bcl2-associated agonist of cell death [K02158]
BAX (747093): apoptosis regulator BAX isoform X1 [K02159]
CASP3 (461669): caspase-3 [K02187; EC 3.4.22.56]
COX1 (807866): cytochrome c oxidase subunit I [K02256; EC 7.1.1.9]
COX2 (807864): cytochrome c oxidase subunit II [K02261]
COX3 (807869): cytochrome c oxidase subunit III [K02262]
100610650: LOW QUALITY PROTEIN: cytochrome c oxidase subunit 4 isoform 1 [K02263]
COX4I1 (454391): cytochrome c oxidase subunit 4 isoform 1, mitochondrial [K02263]
COX4I2 (469913): uncharacterized protein COX4I2 isoform X3 [K02263]
COX5A (453750): cytochrome c oxidase subunit 5A, mitochondrial precursor [K02264]
COX5B (741789): cytochrome c oxidase subunit 5B, mitochondrial [K02265]
COX6A1 (100616508): cytochrome c oxidase subunit 6A1, mitochondrial [K02266]
462655: cytochrome c oxidase subunit 6a [K02266]
COX6A2 (742678): cytochrome c oxidase subunit 6A2, mitochondrial [K02266]
112207846: cytochrome c oxidase subunit 6B1 [K02267]
COX6B2 (469014): cytochrome c oxidase subunit 6B2 [K02267]
COX6B1 (745426): cytochrome c oxidase subunit 6B1 [K02267]
COX6C (741071): cytochrome c oxidase subunit 6C [K02268]
COX7A1 (100609529): cytochrome c oxidase subunit 7A1, mitochondrial [K02270]
129143885: cytochrome c oxidase subunit 7a [K02270]
COX7A2L (459181): cytochrome c oxidase subunit 7A-related protein, mitochondrial [K02270]
COX7A2 (738626): cytochrome c oxidase subunit 7A2, mitochondrial [K02270]
COX7B2 (100615314): cytochrome c oxidase subunit 7B2, mitochondrial [K02271]
COX7B (465727): cytochrome c oxidase subunit 7B, mitochondrial [K02271]
107968018: cytochrome c oxidase subunit 7c [K02272]
107969751: cytochrome c oxidase subunit 7c [K02272]
COX7C (739452): cytochrome c oxidase subunit 7C, mitochondrial precursor [K02272]
740780: cytochrome c oxidase subunit 7C [K02272]
COX8C (100608033): cytochrome c oxidase subunit 8C [K02273]
COX8A (742828): cytochrome c oxidase subunit 8A, mitochondrial precursor [K02273]
NOTCH1 (464865): neurogenic locus notch homolog protein 1 isoform X3 [K02599]
PIK3R2 (455855): phosphatidylinositol 3-kinase regulatory subunit beta [K02649]
PIK3R3 (456565): phosphatidylinositol 3-kinase regulatory subunit gamma isoform X2 [K02649]
PIK3R1 (461836): phosphatidylinositol 3-kinase regulatory subunit alpha isoform X2 [K02649]
PSMA1 (451040): proteasome subunit alpha type-1 isoform X3 [K02725; EC 3.4.25.1]
PSMA2 (472653): proteasome subunit alpha type-2 [K02726; EC 3.4.25.1]
PSMA3 (467469): proteasome subunit alpha type-3 isoform X1 [K02727; EC 3.4.25.1]
PSMA4 (453569): proteasome subunit alpha type-4 isoform X2 [K02728; EC 3.4.25.1]
112204966: proteasome subunit alpha type-5-like [K02729; EC 3.4.25.1]
112207728: proteasome subunit alpha type-5-like [K02729; EC 3.4.25.1]
PSMA5 (469795): proteasome subunit alpha type-5 [K02729; EC 3.4.25.1]
PSMA6 (452861): proteasome subunit alpha type-6 [K02730; EC 3.4.25.1]
PSMA7 (458383): proteasome subunit alpha type-7 [K02731; EC 3.4.25.1]
PSMA8 (468505): proteasome subunit alpha type-7-like isoform X1 [K02731; EC 3.4.25.1]
PSMB1 (473258): proteasome subunit beta type-1 [K02732; EC 3.4.25.1]
PSMB2 (469277): proteasome subunit beta type-2 [K02734; EC 3.4.25.1]
107973920: proteasome subunit beta type-3 [K02735; EC 3.4.25.1]
PSMB3 (454616): proteasome subunit beta type-3 [K02735; EC 3.4.25.1]
PSMB4 (457293): proteasome subunit beta type-4 [K02736; EC 3.4.25.1]
PSMB5 (467401): proteasome subunit beta type-5 isoform X1 [K02737; EC 3.4.25.1]
PSMB6 (454453): proteasome subunit beta type-6 isoform X2 [K02738; EC 3.4.25.1]
PSMB7 (464723): proteasome subunit beta type-7 [K02739; EC 3.4.25.1]
PSMD2 (460887): 26S proteasome non-ATPase regulatory subunit 2 [K03028]
PSMD4 (100192399): 26S proteasome non-ATPase regulatory subunit 4 [K03029]
PSMD14 (459686): 26S proteasome non-ATPase regulatory subunit 14 [K03030]
PSMD8 (456007): 26S proteasome non-ATPase regulatory subunit 8 [K03031]
PSMD1 (470674): 26S proteasome non-ATPase regulatory subunit 1 [K03032]
PSMD3 (454640): 26S proteasome non-ATPase regulatory subunit 3 [K03033]
PSMD12 (454836): 26S proteasome non-ATPase regulatory subunit 12 [K03035]
PSMD11 (454574): 26S proteasome non-ATPase regulatory subunit 11 isoform X1 [K03036]
PSMD6 (465457): 26S proteasome non-ATPase regulatory subunit 6 isoform X2 [K03037]
129137950: 26S proteasome regulatory subunit N8 [K03038]
PSMD7 (454240): 26S proteasome non-ATPase regulatory subunit 7 [K03038]
PSMD13 (450913): 26S proteasome non-ATPase regulatory subunit 13 [K03039]
PSMC2 (463632): 26S proteasome regulatory subunit 7 [K03061]
PSMC1 (453097): 26S proteasome regulatory subunit 4 isoform X2 [K03062]
PSMC4 (737578): 26S proteasome regulatory subunit 6B [K03063]
PSMC6 (452909): 26S proteasome regulatory subunit 10B [K03064]
464183: 26S proteasome regulatory subunit T4 [K03064]
PSMC3 (451172): 26S proteasome regulatory subunit 6A isoform X2 [K03065]
PSMC5 (454777): 26S proteasome regulatory subunit 8 [K03066]
GSK3B (100616510): glycogen synthase kinase-3 beta isoform X1 [K03083; EC 2.7.11.26]
CSNK2A2 (454131): casein kinase II subunit alpha' isoform X1 [K03097; EC 2.7.11.1]
CSNK2A1 (458448): casein kinase II subunit alpha isoform X1 [K03097; EC 2.7.11.1]
CSNK2B (744778): casein kinase II subunit beta isoform X2 [K03115]
TNF (494186): tumor necrosis factor [K03156]
EIF2S1 (452980): eukaryotic translation initiation factor 2 subunit 1 [K03237]
107973291: heat shock 70 kDa protein 1-like [K03283]
HSPA6 (112205859): heat shock 70 kDa protein 6 [K03283]
HSPA2 (450139): heat shock-related 70 kDa protein 2 [K03283]
HSPA8 (451629): heat shock cognate 71 kDa protein [K03283]
HSPA1L (471967): heat shock 70 kDa protein 1-like isoform X1 [K03283]
472599: LOW QUALITY PROTEIN: heat shock cognate 71 kDa protein-like [K03283]
HSPA1B (745166): heat shock 70 kDa protein 1 [K03283]
748740: LOW QUALITY PROTEIN: heat shock 70 kDa protein 6 [K03283]
ND1 (807867): NADH dehydrogenase subunit 1 [K03878; EC 7.1.1.2]
ND2 (807865): NADH dehydrogenase subunit 2 [K03879; EC 7.1.1.2]
ND3 (807870): NADH dehydrogenase subunit 3 [K03880; EC 7.1.1.2]
ND4 (807863): NADH dehydrogenase subunit 4 [K03881; EC 7.1.1.2]
ND4L (807868): NADH dehydrogenase subunit 4L [K03882; EC 7.1.1.2]
ND5 (807860): NADH dehydrogenase subunit 5 [K03883; EC 7.1.1.2]
ND6 (807861): NADH dehydrogenase subunit 6 [K03884; EC 7.1.1.2]
NDUFS1 (459896): NADH-ubiquinone oxidoreductase 75 kDa subunit, mitochondrial precursor [K03934; EC 7.1.1.2]
NDUFS2 (747334): NADH dehydrogenase [ubiquinone] iron-sulfur protein 2, mitochondrial precursor [K03935; EC 7.1.1.2]
NDUFS3 (451175): NADH dehydrogenase [ubiquinone] iron-sulfur protein 3, mitochondrial precursor [K03936; EC 7.1.1.2]
NDUFS4 (461878): NADH dehydrogenase [ubiquinone] iron-sulfur protein 4, mitochondrial precursor [K03937]
100613331: NADH dehydrogenase [ubiquinone] iron-sulfur protein 5-like [K03938]
107969209: NADH dehydrogenase [ubiquinone] iron-sulfur protein 5-like [K03938]
NDUFS5 (456776): NADH dehydrogenase [ubiquinone] iron-sulfur protein 5 [K03938]
NDUFS6 (742848): NADH dehydrogenase [ubiquinone] iron-sulfur protein 6, mitochondrial precursor [K03939]
NDUFS7 (100126358): NADH dehydrogenase [ubiquinone] iron-sulfur protein 7, mitochondrial precursor [K03940; EC 7.1.1.2]
NDUFS8 (451375): NADH dehydrogenase [ubiquinone] iron-sulfur protein 8, mitochondrial precursor [K03941; EC 7.1.1.2]
NDUFV1 (747209): NADH dehydrogenase [ubiquinone] flavoprotein 1, mitochondrial precursor [K03942; EC 7.1.1.2]
100608425: LOW QUALITY PROTEIN: NADH dehydrogenase [ubiquinone] flavoprotein 2 [K03943; EC 7.1.1.2]
NDUFV2 (455295): NADH dehydrogenase [ubiquinone] flavoprotein 2, mitochondrial precursor [K03943; EC 7.1.1.2]
NDUFV3 (736470): NADH dehydrogenase [ubiquinone] flavoprotein 3, mitochondrial precursor [K03944]
NDUFA1 (100608263): NADH dehydrogenase [ubiquinone] 1 alpha subcomplex subunit 1 [K03945]
NDUFA2 (462119): NADH dehydrogenase [ubiquinone] 1 alpha subcomplex subunit 2 isoform X3 [K03946]
NDUFA3 (100614219): NADH dehydrogenase [ubiquinone] 1 alpha subcomplex subunit 3 [K03947]
COXFA4L2 (100609725): NADH dehydrogenase [ubiquinone] 1 alpha subcomplex subunit 4-like 2 isoform X1 [K03948]
107967339: NADH dehydrogenase (ubiquinone) 1 alpha subcomplex subunit 4 [K03948]
107968821: NADH dehydrogenase (ubiquinone) 1 alpha subcomplex subunit 4 [K03948]
107970442: NADH dehydrogenase (ubiquinone) 1 alpha subcomplex subunit 4 [K03948]
107971002: NADH dehydrogenase (ubiquinone) 1 alpha subcomplex subunit 4 [K03948]
129138685: NADH dehydrogenase (ubiquinone) 1 alpha subcomplex subunit 4 [K03948]
739861: cytochrome c oxidase subunit NDUFA4-like [K03948]
COXFA4 (741211): cytochrome c oxidase subunit NDUFA4 [K03948]
NDUFA5 (463686): NADH dehydrogenase [ubiquinone] 1 alpha subcomplex subunit 5 [K03949]
NDUFA6 (458981): NADH dehydrogenase [ubiquinone] 1 alpha subcomplex subunit 6 [K03950]
NDUFA7 (743262): NADH dehydrogenase [ubiquinone] 1 alpha subcomplex subunit 7 [K03951]
NDUFA8 (464897): NADH dehydrogenase [ubiquinone] 1 alpha subcomplex subunit 8 [K03952]
NDUFA9 (451766): NADH dehydrogenase [ubiquinone] 1 alpha subcomplex subunit 9, mitochondrial precursor [K03953]
NDUFA10 (470696): NADH dehydrogenase [ubiquinone] 1 alpha subcomplex subunit 10, mitochondrial precursor [K03954]
NDUFAB1 (744435): acyl carrier protein, mitochondrial precursor [K03955]
NDUFA11 (739803): NADH dehydrogenase [ubiquinone] 1 alpha subcomplex subunit 11 [K03956]
129143618: NADH dehydrogenase (ubiquinone) 1 beta subcomplex subunit 1 [K03957]
NDUFB1 (453115): NADH dehydrogenase [ubiquinone] 1 beta subcomplex subunit 1 [K03957]
NDUFB2 (463780): NADH dehydrogenase [ubiquinone] 1 beta subcomplex subunit 2, mitochondrial precursor [K03958]
107968313: NADH dehydrogenase [ubiquinone] 1 beta subcomplex subunit 3-like [K03959]
NDUFB3 (459871): NADH dehydrogenase [ubiquinone] 1 beta subcomplex subunit 3 [K03959]
NDUFB4 (460612): NADH dehydrogenase [ubiquinone] 1 beta subcomplex subunit 4 [K03960]
461194: NADH dehydrogenase (ubiquinone) 1 beta subcomplex subunit 4 [K03960]
NDUFB5 (471008): NADH dehydrogenase [ubiquinone] 1 beta subcomplex subunit 5, mitochondrial precursor [K03961]
NDUFB6 (100611615): NADH dehydrogenase [ubiquinone] 1 beta subcomplex subunit 6 [K03962]
NDUFB7 (468748): NADH dehydrogenase [ubiquinone] 1 beta subcomplex subunit 7 [K03963]
NDUFB8 (744716): NADH dehydrogenase [ubiquinone] 1 beta subcomplex subunit 8, mitochondrial precursor [K03964]
NDUFB9 (464380): NADH dehydrogenase [ubiquinone] 1 beta subcomplex subunit 9 [K03965]
NDUFB10 (746648): NADH dehydrogenase [ubiquinone] 1 beta subcomplex subunit 10 [K03966]
NDUFC1 (461494): NADH dehydrogenase [ubiquinone] 1 subunit C1, mitochondrial [K03967]
NDUFC2 (451445): NADH dehydrogenase [ubiquinone] 1 subunit C2 [K03968]
C1QA (749231): complement C1q subcomponent subunit A [K03986]
C1QB (469214): complement C1q subcomponent subunit B [K03987]
C1QC (129135278): complement C1q subcomponent subunit C [K03988]
C5 (464703): complement C5 isoform X7 [K03994]
C6 (449612): complement component C6 isoform X1 [K03995]
C7 (738238): complement component C7 isoform X1 [K03996]
C8A (456886): complement component C8 alpha chain [K03997]
C8B (456887): complement component C8 beta chain isoform X1 [K03998]
C8G (100610119): complement component C8 gamma chain [K03999]
C9 (100610175): complement component C9 isoform X3 [K04000]
PRKACA (107966260): cAMP-dependent protein kinase catalytic subunit alpha isoform X1 [K04345; EC 2.7.11.11]
PRKY (449495): protein kinase, X-linked [K04345; EC 2.7.11.11]
PRKACA (455776): protein kinase, cAMP-dependent, catalytic, alpha [K04345; EC 2.7.11.11]
PRKACB (469367): cAMP-dependent protein kinase catalytic subunit beta isoform X11 [K04345; EC 2.7.11.11]
PRKACG (472944): cAMP-dependent protein kinase catalytic subunit gamma [K04345; EC 2.7.11.11]
PRKX (751063): cAMP-dependent protein kinase catalytic subunit PRKX-like; K04345 protein kinase A [K04345; EC 2.7.11.11]
PPP3CB (450898): serine/threonine-protein phosphatase 2B catalytic subunit beta isoform isoform X4 [K04348; EC 3.1.3.16]
PPP3CA (461403): serine/threonine-protein phosphatase 2B catalytic subunit alpha isoform isoform X1 [K04348; EC 3.1.3.16]
PPP3CC (742406): serine/threonine-protein phosphatase 2B catalytic subunit gamma isoform isoform X1 [K04348; EC 3.1.3.16]
MAPK3 (454037): mitogen-activated protein kinase 3 isoform X1 [K04371; EC 2.7.11.24]
MAPK1 (458680): mitogen-activated protein kinase 1 [K04371; EC 2.7.11.24]
ATF4 (744513): cyclic AMP-dependent transcription factor ATF-4 [K04374]
IL1A (470485): interleukin-1 alpha [K04383]
465884: ras-related C3 botulinum toxin substrate 1-like [K04392]
RAC1 (741907): ras-related C3 botulinum toxin substrate 1 [K04392]
CASP9 (456457): caspase-9 isoform X2 [K04399; EC 3.4.22.62]
MAPK8 (450445): mitogen-activated protein kinase 8 isoform X1 [K04440; EC 2.7.11.24]
MAPK10 (461358): mitogen-activated protein kinase 10 isoform X3 [K04440; EC 2.7.11.24]
MAPK9 (462336): mitogen-activated protein kinase 9 isoform X1 [K04440; EC 2.7.11.24]
MAPK11 (104003820): mitogen-activated protein kinase 11 [K04441; EC 2.7.11.24]
MAPK14 (450161): mitogen-activated protein kinase 14 [K04441; EC 2.7.11.24]
MAPK13 (462644): mitogen-activated protein kinase 13 [K04441; EC 2.7.11.24]
MAPK12 (747077): mitogen-activated protein kinase 12 isoform X1 [K04441; EC 2.7.11.24]
ATF2 (101059354): cyclic AMP-dependent transcription factor ATF-2 [K04450]
ATF2 (739083): activating transcription factor 2 [K04450]
DDIT3 (452017): DNA damage-inducible transcript 3 protein isoform X1 [K04452]
IL1B (450200): interleukin-1 beta [K04519]
SOD1 (449637): superoxide dismutase [Cu-Zn] [K04565; EC 1.15.1.1]
CASP12 (466766): inactive caspase-12 isoform X1 [K04741; EC 3.4.22.-]
CACNA1B (464893): voltage-dependent N-type calcium channel subunit alpha-1B isoform X1 [K04849]
CACNA1C (466914): calcium channel, voltage-dependent, L type, alpha 1C subunit [K04850]
CACNA1C (466915): voltage-dependent L-type calcium channel subunit alpha-1C isoform X1 [K04850]
CACNA1D (460447): voltage-dependent L-type calcium channel subunit alpha-1D isoform X1 [K04851]
CACNA1F (465629): calcium channel, voltage-dependent, L type, alpha 1F subunit [K04853]
CACNA1F (740711): voltage-dependent L-type calcium channel subunit alpha-1F [K04853]
CACNA1S (469635): voltage-dependent L-type calcium channel subunit alpha-1S isoform X1 [K04857]
ITPR1 (460134): inositol 1,4,5-trisphosphate receptor type 1 isoform X1 [K04958]
ITPR2 (473389): inositol 1,4,5-trisphosphate receptor type 2 isoform X1 [K04959]
ITPR3 (462618): inositol 1,4,5-trisphosphate receptor type 3 isoform X1 [K04960]
RYR1 (100612063): ryanodine receptor 1 isoform X1 [K04961]
RYR2 (457846): ryanodine receptor 2 isoform X1 [K04962]
RYR3 (453296): ryanodine receptor 3 isoform X1 [K04963]
GRIN1 (465176): glutamate receptor ionotropic, NMDA 1 isoform X1 [K05208]
GRIN2A (454396): glutamate receptor ionotropic, NMDA 2A precursor [K05209]
GRIN2B (473373): glutamate receptor ionotropic, NMDA 2B [K05210]
GRIN2C (454868): glutamate receptor ionotropic, NMDA 2C isoform X1 [K05211]
GRIN2D (456180): LOW QUALITY PROTEIN: glutamate receptor ionotropic, NMDA 2D [K05212]
GRIN3A (736408): glutamate receptor ionotropic, NMDA 3A [K05213]
GRIN3B (101058361): glutamate receptor ionotropic, NMDA 3B isoform X1 [K05214]
IL6 (463288): interleukin-6 isoform X1 [K05405]
PRNP (458076): major prion protein preproprotein [K05634]
LAMC1 (457570): laminin subunit gamma-1 [K05635]
FYN (462944): tyrosine-protein kinase Fyn isoform X1 [K05703; EC 2.7.10.2]
742793: voltage-dependent anion channel protein 1 [K05862]
VDAC1 (745717): voltage-dependent anion-selective channel protein 1 isoform X2 [K05862]
101057286: ADP/ATP translocase 3-like [K05863]
SLC25A6 (107972834): ADP/ATP translocase 3 [K05863]
SLC25A6 (112206875): ADP/ATP translocase 3 [K05863]
SLC25A4 (461632): ADP/ATP translocase 1 [K05863]
SLC25A5 (736938): ADP/ATP translocase 2 [K05863]
SLC25A31 (742937): ADP/ATP translocase 4 [K05863]
CREB1 (459901): cyclic AMP-responsive element-binding protein 1 isoform X1 [K05870]
PRKCD (460442): protein kinase C delta type [K06068; EC 2.7.11.13]
PPP3R1 (100613118): calcineurin subunit B type 1 isoform X2 [K06268]
CHP1 (467662): calcineurin-like EF hand protein 1 [K06268]
CHP2 (467926): calcineurin-like EF hand protein 2 [K06268]
PPP3R2 (736325): calcineurin subunit B type 2 [K06268]
CAV1 (463670): caveolin-1 [K06278]
NCAM1 (466782): neural cell adhesion molecule 1 isoform X22 [K06491]
NCAM2 (473925): neural cell adhesion molecule 2 isoform X2 [K06491]
ADRM1 (458386): proteasomal ubiquitin receptor ADRM1 isoform X1 [K06691]
PSMD9 (465187): 26S proteasome non-ATPase regulatory subunit 9 [K06693]
TUBA5 (104004490): LOW QUALITY PROTEIN: tubulin alpha-8 chain [K07374]
107973630: LOW QUALITY PROTEIN: tubulin alpha-3 chain [K07374]
129135336: tubulin alpha-8 chain-like isoform X1 [K07374]
129143398: tubulin alpha-3E chain [K07374]
TUBA1A (451875): tubulin alpha-1A chain [K07374]
TUBA1C (451876): tubulin alpha-1C chain [K07374]
TUBA1B (452423): tubulin alpha-1B chain [K07374]
TUBA8 (458641): tubulin alpha-8 chain [K07374]
TUBA3C (465169): tubulin alpha-3C chain [K07374]
TUBAL3 (466007): tubulin alpha chain-like 3 [K07374]
TUBA4A (470654): tubulin alpha-4A chain [K07374]
TUBA3E (736248): tubulin alpha-3E chain [K07374]
100608468: tubulin beta chain-like [K07375]
100608972: tubulin beta-8 chain-like [K07375]
TUBB3 (100613658): tubulin beta-3 chain [K07375]
112209436: tubulin beta-2B chain [K07375]
129144202: tubulin beta-8 chain-like isoform X1 [K07375]
TUBB6 (455508): tubulin beta-6 chain isoform X2 [K07375]
TUBB2A (462399): tubulin beta-2A chain [K07375]
TUBB2B (462400): tubulin beta-2A chain isoform X1 [K07375]
TUBB4B (465170): tubulin beta-4B chain [K07375]
TUBB4A (468685): tubulin beta-4A chain [K07375]
TUBB (471960): tubulin beta chain [K07375]
TUBB1 (736308): tubulin beta-1 chain [K07375]
737774: LOW QUALITY PROTEIN: tubulin beta-8 chain-like protein [K07375]
738663: tubulin beta-8 chain-like [K07375]
TUBB8 (739035): tubulin beta-8 chain isoform X4 [K07375]
746788: tubulin beta-8 chain-like [K07375]
747817: tubulin beta-8 chain-like protein isoform X1 [K07375]
750209: tubulin beta-8 chain isoform X2 [K07375]
RAC2 (742575): ras-related C3 botulinum toxin substrate 2 [K07860]
CYBA (468068): cytochrome b-245 light chain [K08009]
NCF2 (457573): neutrophil cytosolic factor 2 [K08010]
NCF1 (743307): neutrophil cytosol factor 1 [K08011]
NCF4 (741196): neutrophil cytosolic factor 4 [K08012]
104002760: cytochrome c [K08738]
107967209: cytochrome c-like [K08738]
107967841: cytochrome c-like [K08738]
107970561: cytochrome c [K08738]
107972317: cytochrome c-like [K08738]
107973044: cytochrome c-like isoform X1 [K08738]
112204199: cytochrome c-like [K08738]
129135691: cytochrome c [K08738]
129137450: cytochrome c [K08738]
742456: cytochrome c-like [K08738]
CYCS (744779): cytochrome c [K08738]
EIF2AK3 (459388): eukaryotic translation initiation factor 2-alpha kinase 3 [K08860; EC 2.7.11.1]
CREB5 (463318): cyclic AMP-responsive element-binding protein 5 isoform X4 [K09047]
CREB3L1 (451704): cyclic AMP-responsive element-binding protein 3-like protein 1 [K09048]
CREB3L4 (457341): cyclic AMP-responsive element-binding protein 3-like protein 4 isoform X1 [K09048]
CREB3 (465081): cyclic AMP-responsive element-binding protein 3 [K09048]
CREB3L3 (468672): cyclic AMP-responsive element-binding protein 3-like protein 3 isoform X3 [K09048]
CREB3L2 (738928): cyclic AMP-responsive element-binding protein 3-like protein 2 isoform X1 [K09048]
ATF6B (107975108): cyclic AMP-dependent transcription factor ATF-6 beta isoform X1 [K09049]
EGR1 (462097): early growth response protein 1 [K09203]
HSPA5 (464733): endoplasmic reticulum chaperone BiP [K09490; EC 5.6.1.10]
STIP1 (451286): stress-induced-phosphoprotein 1 [K09553]
PPIF (450545): peptidyl-prolyl cis-trans isomerase F, mitochondrial isoform X2 [K09565; EC 5.2.1.8]
KIF5B (450390): kinesin-1 heavy chain isoform X2 [K10396; EC 5.6.1.3]
KIF5A (452019): kinesin heavy chain [K10396; EC 5.6.1.3]
KIF5C (470557): kinesin heavy chain [K10396; EC 5.6.1.3]
KLC1 (453188): kinesin light chain 1 isoform X18 [K10407]
KLC2 (466670): kinesin light chain 2 isoform X2 [K10407]
KLC3 (468918): kinesin light chain 3 isoform X2 [K10407]
KLC4 (735843): kinesin light chain 4 isoform X1 [K10407]
129144156: 26S proteasome complex subunit SEM1-like [K10881]
SEM1 (747549): 26S proteasome complex subunit SEM1 [K10881]
NDUFB11 (473588): NADH dehydrogenase [ubiquinone] 1 beta subcomplex subunit 11, mitochondrial precursor [K11351]
NDUFA12 (452134): NADH dehydrogenase [ubiquinone] 1 alpha subcomplex subunit 12 [K11352]
NDUFA13 (455877): NADH dehydrogenase [ubiquinone] 1 alpha subcomplex subunit 13 [K11353]
CCL5 (747004): C-C motif chemokine 5 isoform X1 [K12499]
CAV2 (736452): caveolin-2 [K12958]
CAV3 (738786): caveolin-3 [K12959]
VDAC2 (738876): voltage-dependent anion-selective channel protein 2 isoform X1 [K15040]
VDAC3 (737891): voltage-dependent anion-selective channel protein 3 isoform X2 [K15041]
MCU (466291): calcium uniporter protein, mitochondrial isoform X1 [K20858]
CYBB (465566): cytochrome b-245 heavy chain isoform X1 [K21421; EC 1.-.-.-]

This pathway is Prion disease - Pan troglodytes (chimpanzee).
KEGG pathway ptr05020
Class: Human Diseases > Neurodegenerative disease

Prion diseases, also termed transmissible spongiform encephalopathies (TSEs), are a group of fatal neurodegenerative diseases that affect humans and a number of other animal species. The etiology of these diseases is thought to be associated with the conversion of a normal protein, PrPC, into an infectious, pathogenic form, PrPSc. The conversion is induced by prion infections (for example, variant Creutzfeldt-Jakob disease (vCJD), iatrogenic CJD, Kuru), mutations (familial CJD, Gerstmann-Straussler-Scheinker syndrome, fatal familial insomnia (FFI)) or unknown factors (sporadic CJD (sCJD)), and is thought to occur after PrPC has reached the plasma membrane or is re-internalized for degradation. The PrPSc form shows greater protease resistance than PrPC and accumulates in affected individuals, often in the form of extracellular plaques. Pathways that may lead to neuronal death comprise oxidative stress, regulated activation of complement, ubiquitin-proteasome and endosomal-lysosomal systems, synaptic alterations and dendritic atrophy, corticosteroid response, and endoplasmic reticulum stress. In addition, the conformational transition could lead to the lost of a beneficial activity of the natively folded protein, PrPC.
